# Fluorobenzoate degradation - Qipengyuania profunda
KEGG pathway qpr00364
Organism: Qipengyuania profunda (Prokaryotes > Bacteria > Alphaproteobacteria > Qipengyuania)
The steps and any description are KEGG's general ones. This genome's genes are matched to them by orthology.
Only part of this genome's gene assignments is listed here.
Class: Metabolism > Xenobiotics biodegradation and metabolism

## Reactions
- 5-Fluoromuconolactone => 2-Maleylacetate. 5-Fluoromuconolactone + H2O <=> 2-Maleylacetate + Hydrofluoric acid (R08120, EC 3.1.1.45). Catalysed by carboxymethylenebutenolidase: SD421_02495, SD421_04420.
- 4-Fluoromuconolactone => 2-Maleylacetate. 4-Fluoromuconolactone + H2O <=> 2-Maleylacetate + Hydrofluoric acid (R08121, EC 3.1.1.45). Catalysed by carboxymethylenebutenolidase: SD421_02495, SD421_04420.
